Organism: Anacaena signaticollis. Proteins placed by automatic annotation (unreviewed entries).

Member: cytochrome-c oxidase (EC 7.1.1.9). Genes: COI (B3GNT8)
  4 Fe(II)-[cytochrome c] + O2 + 8 H(+)(in) = 4 Fe(III)-[cytochrome c] + 2 H2O + 4 H(+)(out) [RHEA:11436]

Pathway: oxidative phosphorylation (energy metabolism) in Anacaena signaticollis.
